Pathway: Propanoate metabolism - Endozoicomonas euniceicola
KEGG pathway eei00640
Organism: Endozoicomonas euniceicola (Prokaryotes > Bacteria > other Gammaproteobacteria > Endozoicomonas)
The steps and any description are KEGG's general ones. This genome's genes are matched to them by orthology.
Class: Metabolism > Carbohydrate metabolism

Methylcitrate cycle (module M00982, complete in this genome)
1. Oxaloacetate + Propanoyl-CoA <=> 2-Methylcitrate. 2-Methylcitrate + CoA <=> Propanoyl-CoA + Oxaloacetate + H2O (R00931, EC 2.3.3.5). Catalysed by 2-methylcitrate synthase: prpC (NX720_23580).
2. 2-Methylcitrate => 2-Methyl-trans-aconitate. 2-Methylcitrate <=> 2-Methyl-trans-aconitate + H2O (R11263, EC 4.2.1.117). Catalysed by 2-methylcitrate dehydratase (2-methyl-trans-aconitate forming): acnD (NX720_23585).
3. 2-Methyl-trans-aconitate <=> (Z)-But-2-ene-1,2,3-tricarboxylate (R11264, EC 5.3.3.-). Catalysed by 2-methylaconitate isomerase: prpF (NX720_23590).
4. (Z)-But-2-ene-1,2,3-tricarboxylate <=> (2S,3R)-3-Hydroxybutane-1,2,3-tricarboxylate. (2S,3R)-3-Hydroxybutane-1,2,3-tricarboxylate <=> (Z)-But-2-ene-1,2,3-tricarboxylate + H2O (R04425, EC 4.2.1.99). Catalysed by aconitate hydratase 2 / 2-methylisocitrate dehydratase: acnB (NX720_00255).
5. (2S,3R)-3-Hydroxybutane-1,2,3-tricarboxylate <=> Succinate. (2S,3R)-3-Hydroxybutane-1,2,3-tricarboxylate <=> Pyruvate + Succinate (R00409, EC 4.1.3.30). Catalysed by isocitrate/methylisocitrate lyase: NX720_20180.
6. Succinate => Fumarate. Quinone + Succinate <=> Hydroquinone + Fumarate (R02164, EC 1.3.5.1). Catalysed by succinate dehydrogenase flavoprotein subunit: sdhA (NX720_21445); succinate dehydrogenase iron-sulfur subunit: NX720_21450; succinate dehydrogenase cytochrome b subunit: sdhC (NX720_21435); succinate dehydrogenase membrane anchor subunit: sdhD (NX720_21440); succinate dehydrogenase flavoprotein subunit: frdA (NX720_17805); succinate dehydrogenase iron-sulfur subunit: NX720_17810; succinate dehydrogenase subunit C: NX720_17815; succinate dehydrogenase subunit D: NX720_17820.
7. Fumarate => (S)-Malate. (S)-Malate <=> Fumarate + H2O (R01082, EC 4.2.1.2). Catalysed by fumarate hydratase, class I: NX720_22150; fumarate hydratase, class II: NX720_14255.
8. (S)-Malate => Oxaloacetate. (S)-Malate + NAD+ <=> Oxaloacetate + NADH + H+ (R00342, EC 1.1.1.37). Catalysed by malate dehydrogenase: NX720_13815.

Further reactions
- Propenoyl-CoA <=> 3-Hydroxypropionyl-CoA. 3-Hydroxypropionyl-CoA <=> Propenoyl-CoA + H2O (R03045, EC 4.2.1.17). Catalysed by 3-hydroxyacyl-CoA dehydrogenase / enoyl-CoA hydratase / 3-hydroxybutyryl-CoA epimerase / enoyl-CoA isomerase: fadB (NX720_06785), fadB (NX720_25095).
- 3-Oxopropanoate => Acetyl-CoA. 3-Oxopropanoate + CoA + NAD+ <=> Acetyl-CoA + CO2 + NADH + H+ (R00705, EC 1.2.1.18, 1.2.1.27). Catalysed by malonate-semialdehyde dehydrogenase (acetylating) / methylmalonate-semialdehyde dehydrogenase: NX720_24080.
- 3-Oxopropanoate => Acetyl-CoA. 3-Oxopropanoate + CoA + NADP+ <=> Acetyl-CoA + CO2 + NADPH + H+ (R00706, EC 1.2.1.18). Catalysed by malonate-semialdehyde dehydrogenase (acetylating) / methylmalonate-semialdehyde dehydrogenase: NX720_24080.
- Propanoyl-CoA <=> Propionyladenylate. Propionyladenylate + CoA <=> AMP + Propanoyl-CoA (R00926, EC 6.2.1.1). Catalysed by acetyl-CoA synthetase: acs (NX720_12825), acs (NX720_22395).
- Propionyladenylate <=> Propanoate. ATP + Propanoate <=> Diphosphate + Propionyladenylate (R01354, EC 6.2.1.1). Catalysed by acetyl-CoA synthetase: acs.
- Propanoyl phosphate <=> Propanoyl-CoA. Propanoyl-CoA + Orthophosphate <=> Propanoyl phosphate + CoA (R00921, EC 2.3.1.8). Catalysed by phosphate acetyltransferase: pta (NX720_05575).
- 2-Oxobutanoate <=> Propanoyl-CoA. 2-Oxobutanoate + CoA <=> Propanoyl-CoA + Formate (R06987, EC 2.3.1.54). Catalysed by formate C-acetyltransferase: pflB (NX720_03410).
- Thiamin diphosphate + 2-Oxobutanoate => 2-(alpha-Hydroxypropyl)thiamine diphosphate. 2-Oxobutanoate + Thiamin diphosphate <=> 2-(alpha-Hydroxypropyl)thiamine diphosphate + CO2 (R10996, EC 1.2.4.4). Catalysed by 2-oxoisovalerate dehydrogenase E1 component subunit alpha: pdhA (NX720_11910); 2-oxoisovalerate dehydrogenase E1 component subunit beta: NX720_11915.
- 2-(alpha-Hydroxypropyl)thiamine diphosphate + Enzyme N6-(lipoyl)lysine <=> Enzyme N6-(S-propyldihydrolipoyl)lysine + Thiamin diphosphate (R10997, EC 1.2.4.4). Catalysed by 2-oxoisovalerate dehydrogenase E1 component subunit alpha: pdhA; 2-oxoisovalerate dehydrogenase E1 component subunit beta: NX720_11915.
- Enzyme N6-(S-propyldihydrolipoyl)lysine => Enzyme N6-(dihydrolipoyl)lysine + Propanoyl-CoA. Propanoyl-CoA + Enzyme N6-(dihydrolipoyl)lysine <=> CoA + Enzyme N6-(S-propyldihydrolipoyl)lysine (R10998, EC 2.3.1.168). Catalysed by 2-oxoisovalerate dehydrogenase E2 component (dihydrolipoyl transacylase): NX720_11920.
- Enzyme N6-(dihydrolipoyl)lysine => Enzyme N6-(lipoyl)lysine. Enzyme N6-(dihydrolipoyl)lysine + NAD+ <=> Enzyme N6-(lipoyl)lysine + NADH + H+ (R07618, EC 1.8.1.4). Catalysed by dihydrolipoyl dehydrogenase: lpdA (NX720_21465).
- Propanoate <=> Propanoyl phosphate. ATP + Propanoate <=> ADP + Propanoyl phosphate (R01353, EC 2.7.2.1). Catalysed by acetate kinase: NX720_05570.
- Propanoate => Acrylic acid. Propanoate + NAD+ <=> Acrylic acid + NADH + H+ (R13136, EC 1.3.1.125). Catalysed by acrylate reductase: NX720_05785.
- Propenoyl-CoA => Propanoyl-CoA. Propanoyl-CoA + NADP+ <=> Propenoyl-CoA + NADPH + H+ (R00919, EC 1.3.1.-). Catalysed by acrylyl-CoA reductase (NADPH): NX720_00540.
- Acetyl-CoA => Malonyl-CoA. ATP + Acetyl-CoA + HCO3- <=> ADP + Orthophosphate + Malonyl-CoA (R00742, EC 6.4.1.2). Catalysed by acetyl-CoA carboxylase, biotin carboxylase subunit: accC (NX720_17685); acetyl-CoA carboxylase carboxyl transferase subunit alpha: accA (NX720_25640); acetyl-CoA carboxylase carboxyl transferase subunit beta: accD (NX720_00445); acetyl-CoA carboxylase biotin carboxyl carrier protein: accB (NX720_17690).
- (S)-Methylmalonate semialdehyde => Propanoyl-CoA. (S)-Methylmalonate semialdehyde + CoA + NAD+ <=> Propanoyl-CoA + CO2 + NADH + H+ (R00935, EC 1.2.1.27). Catalysed by malonate-semialdehyde dehydrogenase (acetylating) / methylmalonate-semialdehyde dehydrogenase: NX720_24080.
- Succinate <=> Succinyl-CoA. ATP + Succinate + CoA <=> ADP + Orthophosphate + Succinyl-CoA (R00405, EC 6.2.1.5). Catalysed by succinyl-CoA synthetase alpha subunit: sucD (NX720_21475); succinyl-CoA synthetase beta subunit: sucC (NX720_21470).
- Glycerone phosphate => Methylglyoxal. Glycerone phosphate <=> Methylglyoxal + Orthophosphate (R01016, EC 4.2.3.3). Catalysed by methylglyoxal synthase: NX720_03420.
- Methylglyoxal => Hydroxyacetone. Methylglyoxal + NADPH + H+ <=> Hydroxyacetone + NADP+ (R02528, EC 1.1.1.-). Catalysed by NADP-dependent alcohol dehydrogenase: NX720_17490.
- Hydroxyacetone => Propane-1,2-diol. Propane-1,2-diol + NAD+ <=> Hydroxyacetone + NADH + H+ (R10717, EC 1.1.1.6). Catalysed by glycerol dehydrogenase: NX720_06020.
- (S)-Lactaldehyde <=> Methylglyoxal. (S)-Lactaldehyde + NAD+ <=> Methylglyoxal + NADH + H+ (R10715, EC 1.1.1.6). Catalysed by glycerol dehydrogenase: NX720_06020.

Compounds on the reference map, across all species
Acetyl-CoA; Oxaloacetate; Succinate; Thiamin diphosphate; Malonyl-CoA; Succinyl-CoA; beta-Alanine; Propanoyl-CoA; 2-Oxobutanoate; Glycerone phosphate; Propanoate; (S)-Lactate; 3-Oxopropanoate; (S)-Lactaldehyde; Propanal; Acrylic acid; Methylglyoxal; Propane-1,2-diol; (S)-Methylmalonyl-CoA; Propynoate; Lactoyl-CoA; Propenoyl-CoA; 3-Hydroxypropanoate; (R)-Methylmalonyl-CoA; Methylmalonate; 2-Methylcitrate; beta-Alanyl-CoA; Propanoyl phosphate; (Z)-But-2-ene-1,2,3-tricarboxylate; (2S,3R)-3-Hydroxybutane-1,2,3-tricarboxylate; Hydroxyacetone; 3-Hydroxypropionyl-CoA; Propane-1-ol; Propionyladenylate; 2-Hydroxybutanoic acid; 3-Oxopropionyl-CoA; (S)-Methylmalonate semialdehyde; Enzyme N6-(lipoyl)lysine; Enzyme N6-(dihydrolipoyl)lysine; 2-(alpha-Hydroxypropyl)thiamine diphosphate; Enzyme N6-(S-propyldihydrolipoyl)lysine; 2-Methyl-trans-aconitate

Modules complete in this genome
- Methylcitrate cycle (M00982)

Related pathways
- Glycolysis / Gluconeogenesis; Citrate cycle (TCA cycle); Glycine, serine and threonine metabolism; Cysteine and methionine metabolism; Valine, leucine and isoleucine degradation; beta-Alanine metabolism; Pyruvate metabolism; C5-Branched dibasic acid metabolism; Pantothenate and CoA biosynthesis
